Solute transport > carrier-mediated transport > DMT superfamily > NST-TPT group > phosphometabolite transporter (TPT/PPT/GPT/XPT)
Tarenaya hassleriana, MapMan bin assignment (PLAZA 5.0)

Identifier: 24.2.1.1.1
Parent bin: Solute transport > carrier-mediated transport > DMT superfamily > NST-TPT group

Genes assigned to this bin (9):
- THA.LOC104817650
- THA.LOC104824979
- THA.LOC104821090
- THA.LOC104812533
- THA.LOC104806135
- THA.LOC104808313
- THA.LOC104798467
- THA.LOC104820819
- THA.LOC104809513
